Receptor: CDH11
Organism: Sus scrofa

Ligands in cell-cell communication lists:
1. ANGPTL4 (Angiopoietin-related protein 4): listed by ConnectomeDB2025; inferred from the human pair; PMID 28740178
2. CDH11: listed by ConnectomeDB2025; inferred from the human pair; PMID 29742438
3. CDH8: listed by ConnectomeDB2025; inferred from the human pair; PMID 29742438